# One carbon pool by folate - Candidatus Protochlamydia naegleriophila
KEGG pathway pnl00670
Organism: Candidatus Protochlamydia naegleriophila (Prokaryotes > Bacteria > Chlamydiota > Protochlamydia)
Derived from the reference map by orthology, which does not show that the pathway is active here.
Class: Metabolism > Metabolism of cofactors and vitamins

C1-unit interconversion, prokaryotes (module M00140, partly present):
(1) Tetrahydrofolate <=> 5,10-Methylenetetrahydrofolate. 5,10-Methylenetetrahydrofolate + Glycine + H2O <=> Tetrahydrofolate + L-Serine (R00945, EC 2.1.2.1). Catalysed by glycine hydroxymethyltransferase: glyA (PNK_1921).
(2) 5,10-Methylenetetrahydrofolate <=> 5,10-Methenyltetrahydrofolate. 5,10-Methylenetetrahydrofolate + NADP+ <=> 5,10-Methenyltetrahydrofolate + NADPH (R01220, EC 1.5.1.5). Catalysed by methylenetetrahydrofolate dehydrogenase (NADP+) / methenyltetrahydrofolate cyclohydrolase: folD (PNK_0934).
(3) 5,10-Methenyltetrahydrofolate <=> 10-Formyltetrahydrofolate. 5,10-Methenyltetrahydrofolate + H2O <=> 10-Formyltetrahydrofolate + H+ (R01655, EC 3.5.4.9). Catalysed by methylenetetrahydrofolate dehydrogenase (NADP+) / methenyltetrahydrofolate cyclohydrolase: folD.
(4) 10-Formyltetrahydrofolate <=> Tetrahydrofolate. Reaction R00943. No gene is listed for this step.

Methionine degradation (module M00035, partly present):
(1) L-Methionine => S-Adenosyl-L-methionine. Orthophosphate + Diphosphate + S-Adenosyl-L-methionine <=> ATP + L-Methionine + H2O (R00177, EC 2.5.1.6). Catalysed by S-adenosylmethionine synthetase: metK (PNK_2219).
(2) S-Adenosyl-L-methionine => S-Adenosyl-L-homocysteine. Reaction R04858. No gene is listed for this step.
(3) S-Adenosyl-L-homocysteine => L-Homocysteine. S-Adenosyl-L-homocysteine + H2O <=> Adenosine + L-Homocysteine (R00192, EC 3.13.2.1). Catalysed by adenosylhomocysteinase: ahcY (PNK_0797).
(4) L-Serine + L-Homocysteine => L-Cystathionine. Reaction R01290. No gene is listed for this step.

Further reactions:
* L-Cystathionine => L-Cysteine. L-Cystathionine + H2O <=> L-Cysteine + Ammonia + 2-Oxobutanoate (R01001, EC 4.4.1.1). Catalysed by cystathionine gamma-lyase: metC (PNK_0515), metB (PNK_0966).
* Tetrahydrofolate <=> 5,10-Methylenetetrahydrofolate. [Protein]-S8-aminomethyldihydrolipoyllysine + Tetrahydrofolate <=> Dihydrolipoylprotein + 5,10-Methylenetetrahydrofolate + Ammonia (R04125, EC 2.1.2.10). Catalysed by glycine cleavage system T protein (aminomethyltransferase): gcvT (PNK_2034).
* 5,10-Methenyltetrahydrofolate => Folinic acid. Folinic acid <=> 5,10-Methenyltetrahydrofolate + H2O (R02300, EC 2.1.2.10). Catalysed by glycine cleavage system T protein (aminomethyltransferase): gcvT.
* Folinic acid => 5,10-Methenyltetrahydrofolate. ATP + Folinic acid + H+ <=> ADP + Orthophosphate + 5,10-Methenyltetrahydrofolate (R02301, EC 6.3.3.2). Catalysed by 5-formyltetrahydrofolate cyclo-ligase: PNK_0005.

Other genes on the map:
* gcvPA (PNK_2032): glycine cleavage system P-protein subunit 1 [K00282; EC 1.4.4.2]
* gcvPB (PNK_2031): putative glycine dehydrogenase (decarboxylating) subunit 2 [K00283; EC 1.4.4.2]
* lpdA1 (PNK_0143): dihydrolipoamide dehydrogenase [K00382; EC 1.8.1.4]
* lpdA2 (PNK_0792): 2-oxoglutarate dehydrogenase E3 component [K00382; EC 1.8.1.4]
* gcvH (PNK_2033): Glycine cleavage system H protein [K02437]

Modules complete in this genome:
* Glycine cleavage system (M00621)
